MapMan bin: RNA biosynthesis > transcriptional regulation > transcriptional repression > transcriptional co-repressor (TPL/TPR)
Species: Pisum sativum
Database: MapMan bin assignment (PLAZA 5.0)
Identifier: 15.5.51.1
Parent bin: RNA biosynthesis > transcriptional regulation > transcriptional repression

Genes assigned to this bin (6):
- Psat0s2053g0040
- Psat0s3887g0040
- Psat3g013640
- Psat5g302840
- Psat6g151680
- Psat7g257840
